Acetoin degradation in Bacillus gobiensis

Class: Ketone degradation. Proteins placed by automatic annotation (unreviewed entries).

Other members. Genes: AM592_10810 (A0A0M4FXV9), AM592_10815 (A0A0M5JGN4)
